Organism: Pseudonocardia cypriaca. Proteins placed by automatic annotation (unreviewed entries).

Sub-pathway: 3,4-dihydroxybenzoate from 3-dehydroquinate
Step 2 of 2: 3-dehydroshikimate dehydratase (EC 4.2.1.118). Genes: FB388_3822 (A0A543FS32)
  3-dehydroshikimate = 3,4-dihydroxybenzoate + H2O [RHEA:24848]

Pathway: 3,4-dihydroxybenzoate biosynthesis (aromatic compound metabolism) in Pseudonocardia cypriaca.
